CDP-diacylglycerol biosynthesis in Segatella baroniae B14

Class: Phospholipid metabolism. Proteins placed by automatic annotation (unreviewed entries).

Sub-pathway: CDP-diacylglycerol from sn-glycerol 3-phosphate
Step 3 of 3: phosphatidate cytidylyltransferase (EC 2.7.7.41). Genes: cdsA (PBR_0741, D8DT62)
  a 1,2-diacyl-sn-glycero-3-phosphate + CTP + H(+) = a CDP-1,2-diacyl-sn-glycerol + diphosphate [RHEA:16229]
